Organism: Digitaria exilis
Source: MapMan bin assignment (PLAZA 5.0)

Genes assigned to this bin (2):
- Dexi5A01G0037990
- Dexi5B01G0037830

MapMan bin: Phytohormone action > strigolactone > biosynthesis > oxidoreductase (LBO)
Identifier: 11.9.1.5
Parent bin: Phytohormone action > strigolactone > biosynthesis
